Oxidative phosphorylation in Stenotrophomonas humi

Class: Energy metabolism. Proteins placed by automatic annotation (unreviewed entries).

Member: cytochrome-c oxidase (EC 7.1.1.9). Genes: ABB26_09090 (A0A0R0C448)
  4 Fe(II)-[cytochrome c] + O2 + 8 H(+)(in) = 4 Fe(III)-[cytochrome c] + 2 H2O + 4 H(+)(out) [RHEA:11436]
